Acetyl-CoA biosynthesis in Treponema brennaborense DSM 12168

Class: Metabolic intermediate biosynthesis. Proteins placed by automatic annotation (unreviewed entries).

Sub-pathway: acetyl-CoA from acetate
Step 1 of 2: acetate kinase (EC 2.7.2.1). Genes: ackA (Trebr_2083, F4LK36)
  acetate + ATP = acetyl phosphate + ADP [RHEA:11352]
